oxidized GTP and dGTP detoxification

Organism: Zostera marina
Source: ZmarinaCyc enzyme list, placed on PMN pathways by enzyme name (computationally predicted pathway/genome database)

Steps:
1. GTP + 2 hydroxyl radical => 8-oxo-GTP + H2O (RXN-11409; spontaneous)
2. 8-oxo-GTP + H2O => H+ + 8-oxo-GMP + diphosphate (EC 3.6.1.55; RXN-11397)
   no enzyme is linked to this step in the database
3. dGTP + 2 hydroxyl radical => 8-oxo-dGTP + H2O (RXN-11410; spontaneous)
4. 8-oxo-dGTP + H2O => H+ + 8-oxo-dGMP + diphosphate (EC 3.6.1.55; RXN-11396)
   enzyme: 8-oxo-dGTP diphosphatase, encoded by Zosma02g06960, Zosma06g18230

Genes (2): Zosma02g06960, Zosma06g18230

Identifier: PWY-6502
Synonyms: oxidized GTP and dGTP detoxification I; oxidized guanosine triphosphate and deoxyguanosine triphosphate detoxification I; 8-oxo-7,8-dihydro-guanosine-triphosphate and 8-oxo-7,8-dihydro-deoxyguanosine-triphosphate I
Pathway class: Metabolic Clusters; 8-oxo-GTP and 8-oxo-dGTP Detoxification
Evidence in the reference record: experimental

Summary (from the reference record of this pathway):
General background Maintenance of genomic and transcriptomic integrity is a vital goal of all organisms. Cells are often subjected to reactive oxygen species (ROS), such as hydroxyl radical, that can arise from due to oxidative stress, ionizing radiation, and certain aspects of normal cellular metabolism. These ROS can modify nucletide bases and cause problems during DNA replication and RNA transcription. This damage can occur on free nucleotides or in the context of DNA or RNA macromolecules. Organisms have evolved several strategies for trying to combat the damage that can be caused by oxidative stress, including this pathway that is involved in eliminating a source of potentially mutagenic nucleotides before they can be used for DNA replication or mRNA transcription. Oxidation of the free GTP and dGTP can occur spontaneously in cells when a hydroxyl radical attacks the C8 position of the purine base guanine [PMID 16863995]. If the 8-oxo-7,8-dihydro-2'-dGTP is incorporated into DNA, it can mispair with a C or an A and lead to G:C ->T:A or A:T -> C:G transversions respectively, although the A:T to C:G transversion seems to be more common in vivo ([PMID 1309939]). Similarly, an 8-oxo-7,8-dihydro-2'-GTP can be incorrectly incorporated opposite an adenosine residue during RNA transcription [PMID 17804481]. To prevent these errors, a Nudix hydrolase acts to remove a pyrophophate group from the oxidized nucelotides, thus, rendering them incompetent for incorporation into DNA or RNA. It is important to note that there is evidence from humans that 8-oxo-7,8-dihydro-2'-dGMP cannot be re-phosphorylated by the guanylate kinase enzyme [PMID 7819228]. Oxidized (d)GTP appears to be a potentially major source of genetic lesions. Both mutant E.coli and eukaryotes show marked increases in DNA and RNA errors when this pathway is blocked. And the errors caused by the failure of this pathway may be linked to cancer and other DNA-damage related diseases [PMID 1309939, 17804481]. About this pathway The ROS-induced steps shown in this pathway occur spontaneously. The subsequent de-toxification of the damaged free nucleotides is carried out by the members of the Nudix family of hydrolases. MutT from E.coli was the first characterized protein shown to have this protective pyrophosphatase activity [PMID 9311918]. Homologs of this protein have been functionally characterized in species as distantly related as humans [PMID 1332067], the yeast S. cerevisiae [PMID 15475388], and Arabidopsis plants [PMID 15878881, 17804481] suggesting that this is a widely conserved pathway for preventing genomic and transcriptomic errors in the presence of ROS. In humans, 8-oxo-dGMP is further degraded to 8-oxo-deoxyguanosine which can exit through the cell membrane, and end up in the urine where it is used as a diagnostic measurement of oxidative stress [PMID 7819228]. It is unclear what downstream steps are used to remove or recycle 8-oxo-GMP or 8-oxo-dGMP in other organisms.
